# Glycosphingolipid biosynthesis - globo and isoglobo series - Psilocybe cubensis (magic mushroom)
KEGG pathway pcub00603
Organism: Psilocybe cubensis (magic mushroom) (Eukaryotes > Fungi > Basidiomycetes > Agaricomycetes)
Derived from the reference map by orthology, which does not show that the pathway is active here.
Only part of this genome's gene assignments is listed here.
Class: Metabolism > Glycan biosynthesis and metabolism

Reactions
Globotriaosylceramide => Lactosylceramide. H2O + Globotriaosylceramide <=> D-Galactose + Lactosylceramide (R05961, EC 3.2.1.22). Catalysed by alpha-galactosidase: JR316_0001886.
Globoside => Globotriaosylceramide. H2O + Globoside <=> N-Acetyl-D-galactosamine + Globotriaosylceramide (R05963, EC 3.2.1.52). Catalysed by hexosaminidase: JR316_0006977, JR316_0006987.
